Terpenoid backbone biosynthesis - Molossus molossus (Pallas's mastiff bat)
KEGG pathway mmf00900
Organism: Molossus molossus (Pallas's mastiff bat) (Eukaryotes > Animals > Mammals > Chiroptera)
Genes are placed on KEGG's reference pathway by orthology. The organism may not use every step.
Class: Metabolism > Metabolism of terpenoids and polyketides

C5 isoprenoid biosynthesis, mevalonate pathway (module M00095, complete in this genome)
1. Acetyl-CoA <=> Acetoacetyl-CoA. 2 Acetyl-CoA <=> CoA + Acetoacetyl-CoA (R00238, EC 2.3.1.9). Catalysed by acetyl-CoA C-acetyltransferase: ACAT1 (118627519), ACAT2 (118621187).
2. Acetoacetyl-CoA + Acetyl-CoA => (S)-3-Hydroxy-3-methylglutaryl-CoA. (S)-3-Hydroxy-3-methylglutaryl-CoA + CoA <=> Acetyl-CoA + H2O + Acetoacetyl-CoA (R01978, EC 2.3.3.10). Catalysed by hydroxymethylglutaryl-CoA synthase: HMGCS1 (118642581), HMGCS2 (118637485).
3. (S)-3-Hydroxy-3-methylglutaryl-CoA => (R)-Mevalonate. (R)-Mevalonate + CoA + 2 NADP+ <=> (S)-3-Hydroxy-3-methylglutaryl-CoA + 2 NADPH + 2 H+ (R02082, EC 1.1.1.34). Catalysed by hydroxymethylglutaryl-CoA reductase (NADPH): HMGCR (118642218).
4. (R)-Mevalonate => (R)-5-Phosphomevalonate. ATP + (R)-Mevalonate <=> ADP + (R)-5-Phosphomevalonate (R02245, EC 2.7.1.36). Catalysed by mevalonate kinase: MVK (118640128).
5. (R)-5-Phosphomevalonate => (R)-5-Diphosphomevalonate. ATP + (R)-5-Phosphomevalonate <=> ADP + (R)-5-Diphosphomevalonate (R03245, EC 2.7.4.2). Catalysed by phosphomevalonate kinase: PMVK (118637556).
6. (R)-5-Diphosphomevalonate => Isopentenyl diphosphate. ATP + (R)-5-Diphosphomevalonate <=> ADP + Orthophosphate + Isopentenyl diphosphate + CO2 (R01121, EC 4.1.1.33). Catalysed by diphosphomevalonate decarboxylase: MVD (118638694).
7. Isopentenyl diphosphate <=> Dimethylallyl diphosphate (R01123, EC 5.3.3.2). Catalysed by isopentenyl-diphosphate Delta-isomerase: 118635307.

C10-C20 isoprenoid biosynthesis, non-plant eukaryotes (module M00367, complete in this genome)
1. Dimethylallyl diphosphate + Isopentenyl diphosphate => Geranyl diphosphate. Dimethylallyl diphosphate + Isopentenyl diphosphate <=> Diphosphate + Geranyl diphosphate (R01658, EC 2.5.1.1). Catalysed by farnesyl diphosphate synthase: 118626915, FDPS (118637250); geranylgeranyl diphosphate synthase, type III: GGPS1 (118640560).
2. Geranyl diphosphate + Isopentenyl diphosphate => trans,trans-Farnesyl diphosphate. Geranyl diphosphate + Isopentenyl diphosphate <=> Diphosphate + trans,trans-Farnesyl diphosphate (R02003, EC 2.5.1.10). Catalysed by farnesyl diphosphate synthase: 118626915, FDPS; geranylgeranyl diphosphate synthase, type III: GGPS1.
3. trans,trans-Farnesyl diphosphate + Isopentenyl diphosphate => Geranylgeranyl diphosphate. trans,trans-Farnesyl diphosphate + Isopentenyl diphosphate <=> Diphosphate + Geranylgeranyl diphosphate (R02061, EC 2.5.1.29). Catalysed by geranylgeranyl diphosphate synthase, type III: GGPS1.

Further reactions
* trans,trans-Farnesyl diphosphate => ditrans,polycis-Polyprenyl diphosphate. trans,trans-Farnesyl diphosphate + n Isopentenyl diphosphate <=> ditrans,polycis-Polyprenyl diphosphate + n Diphosphate (R05556, EC 2.5.1.87). Catalysed by ditrans,polycis-polyprenyl diphosphate synthase: DHDDS (118627001); dehydrodolichyl diphosphate syntase complex subunit NUS1: NUS1 (118621832).
* trans,trans-Farnesyl diphosphate => all-trans-Decaprenyl diphosphate. trans,trans-Farnesyl diphosphate + 7 Isopentenyl diphosphate <=> all-trans-Decaprenyl diphosphate + 7 Diphosphate (R09249, EC 2.5.1.91). Catalysed by decaprenyl-diphosphate synthase subunit 1: PDSS1 (118627454); decaprenyl-diphosphate synthase subunit 2: PDSS2 (118621817).
* trans,trans-Farnesyl diphosphate => S-Farnesyl protein. trans,trans-Farnesyl diphosphate + Protein-cysteine <=> S-Farnesyl protein + Diphosphate (R09844, EC 2.5.1.58). Catalysed by protein farnesyltransferase subunit beta: FNTB (118625775); protein farnesyltransferase/geranylgeranyltransferase type-1 subunit alpha: FNTA (118622858).
* S-Farnesyl protein => Protein C-terminal S-farnesyl-L-cysteine. S-Farnesyl protein + H2O <=> Protein C-terminal S-farnesyl-L-cysteine + Peptide (R09845, EC 3.4.24.84). Catalysed by STE24 endopeptidase: ZMPSTE24 (118627041); intramembrane prenyl-peptidase: RCE1 (118628033).
* Protein C-terminal S-farnesyl-L-cysteine => Protein C-terminal S-farnesyl-L-cysteine methyl ester. S-Adenosyl-L-methionine + Protein C-terminal S-farnesyl-L-cysteine <=> S-Adenosyl-L-homocysteine + Protein C-terminal S-farnesyl-L-cysteine methyl ester (R04496, EC 2.1.1.100). Catalysed by protein-S-isoprenylcysteine O-methyltransferase: ICMT (118626903).
* Farnesylcysteine => 2-trans,6-trans-Farnesal. Farnesylcysteine + Oxygen + H2O <=> 2-trans,6-trans-Farnesal + L-Cysteine + Hydrogen peroxide (R09562, EC 1.8.3.5, 1.8.3.6). Catalysed by prenylcysteine oxidase / farnesylcysteine lyase: PCYOX1 (118630835).

Modules complete in this genome
* C10-C20 isoprenoid biosynthesis, non-plant eukaryotes (M00367)
* C5 isoprenoid biosynthesis, mevalonate pathway (M00095)
